Cytoskeleton organisation > actin and tubulin folding
Marchantia polymorpha, MapMan bin assignment (PLAZA 5.0)

Identifier: 20.3
Parent bin: Cytoskeleton organisation
Child terms with annotated genes: Cytoskeleton organisation > actin and tubulin folding > CCT chaperonin folding complex (8); Cytoskeleton organisation > actin and tubulin folding > Prefoldin co-chaperone complex (6); Cytoskeleton organisation > actin and tubulin folding > post-CCT Tubulin folding pathway (6)

Cytoskeleton organisation > actin and tubulin folding > CCT chaperonin folding complex (8):
Mapoly0047s0069 Mapoly0013s0040 Mapoly0009s0121 Mapoly0052s0054 Mapoly0051s0088 Mapoly0099s0028 Mapoly0071s0007 Mapoly0156s0015

Cytoskeleton organisation > actin and tubulin folding > Prefoldin co-chaperone complex (6):
Mapoly0006s0079, Mapoly0027s0144, Mapoly0041s0007, Mapoly0049s0105, Mapoly0057s0039, Mapoly0094s0008

Cytoskeleton organisation > actin and tubulin folding > post-CCT Tubulin folding pathway (6):
- Mapoly0016s0206
- Mapoly0039s0061
- Mapoly0057s0080
- Mapoly0002s0046
- Mapoly0224s0005
- Mapoly0038s0031
